Organism: Sutcliffiella cohnii. Proteins placed by automatic annotation (unreviewed entries).

Sub-pathway: D-fructose 6-phosphate from N-acetylneuraminate
Step 3 of 5: N-acylglucosamine-6-phosphate 2-epimerase (EC 5.1.3.9). Genes: nanE (BC6307_05930, A0A223KN83)
  an N-acyl-D-glucosamine 6-phosphate = an N-acyl-D-mannosamine 6-phosphate [RHEA:23932]
Step 5 of 5: glucosamine-6-phosphate deaminase (EC 3.5.99.6). Genes: nagB (BC6307_10170, A0A223KQ41)
  alpha-D-glucosamine 6-phosphate + H2O = beta-D-fructose 6-phosphate + NH4(+) [RHEA:12172]

Pathway: N-acetylneuraminate degradation (amino-sugar metabolism) in Sutcliffiella cohnii.
